Organism: Paraburkholderia franconis. Proteins placed by automatic annotation (unreviewed entries).

Sub-pathway: L-histidine from 5-phospho-alpha-D-ribose 1-diphosphate
Step 1 of 9: ATP phosphoribosyltransferase (EC 2.4.2.17). Genes: hisG (GCT13_31060, A0A7X1NFZ1)
  1-(5-phospho-beta-D-ribosyl)-ATP + diphosphate = 5-phospho-alpha-D-ribose 1-diphosphate + ATP [RHEA:18473]
Step 2 of 9: phosphoribosyl-ATP diphosphatase (EC 3.6.1.31). Genes: hisE (GCT13_31015, A0A7X1NFX6)
  1-(5-phospho-beta-D-ribosyl)-ATP + H2O = 1-(5-phospho-beta-D-ribosyl)-5'-AMP + diphosphate + H(+) [RHEA:22828]
Step 3 of 9: phosphoribosyl-AMP cyclohydrolase (EC 3.5.4.19); phosphoribosyl-ATP diphosphatase (EC 3.6.1.31). Genes: hisI (GCT13_31020, A0A7X1TJ78)
  1-(5-phospho-beta-D-ribosyl)-5'-AMP + H2O = 1-(5-phospho-beta-D-ribosyl)-5-[(5-phospho-beta-D-ribosylamino)methylideneamino]imidazole-4-carboxamide [RHEA:20049]
  1-(5-phospho-beta-D-ribosyl)-ATP + H2O = 1-(5-phospho-beta-D-ribosyl)-5'-AMP + diphosphate + H(+) [RHEA:22828]
Step 4 of 9: 1-(5-phosphoribosyl)-5-[(5-phosphoribosylamino)methylideneamino]imidazole-4-carboxamide isomerase (EC 5.3.1.16). Genes: hisA (GCT13_31030, A0A7X1TJ91)
  1-(5-phospho-beta-D-ribosyl)-5-[(5-phospho-beta-D-ribosylamino)methylideneamino]imidazole-4-carboxamide = 5-[(5-phospho-1-deoxy-D-ribulos-1-ylimino)methylamino]-1-(5-phospho-beta-D-ribosyl)imidazole-4-carboxamide [RHEA:15469]
Step 5 of 9: imidazole glycerol-phosphate synthase (EC 4.3.2.10). Genes: hisF (GCT13_31025, A0A7X1TIZ1)
  5-[(5-phospho-1-deoxy-D-ribulos-1-ylimino)methylamino]-1-(5-phospho-beta-D-ribosyl)imidazole-4-carboxamide + L-glutamine = D-erythro-1-(imidazol-4-yl)glycerol 3-phosphate + 5-amino-1-(5-phospho-beta-D-ribosyl)imidazole-4-carboxamide + L-glutamate + H(+) [RHEA:24793]
Step 5 of 9: imidazole glycerol-phosphate synthase (EC 4.3.2.10); glutaminase (EC 3.5.1.2). Genes: hisH (GCT13_31035, A0A7X1TJD4)
  5-[(5-phospho-1-deoxy-D-ribulos-1-ylimino)methylamino]-1-(5-phospho-beta-D-ribosyl)imidazole-4-carboxamide + L-glutamine = D-erythro-1-(imidazol-4-yl)glycerol 3-phosphate + 5-amino-1-(5-phospho-beta-D-ribosyl)imidazole-4-carboxamide + L-glutamate + H(+) [RHEA:24793]
  L-glutamine + H2O = L-glutamate + NH4(+) [RHEA:15889]
Step 6 of 9: imidazoleglycerol-phosphate dehydratase (EC 4.2.1.19). Genes: hisB (GCT13_31045, A0A7X1NGL9)
  D-erythro-1-(imidazol-4-yl)glycerol 3-phosphate = 3-(imidazol-4-yl)-2-oxopropyl phosphate + H2O [RHEA:11040]
Step 7 of 9: histidinol-phosphate transaminase (EC 2.6.1.9). Genes: hisC (GCT13_03495, A0A7X1N616), hisC (GCT13_19905, A0A7X1NC22), hisC (GCT13_31050, A0A7X1NFW0)
  L-histidinol phosphate + 2-oxoglutarate = 3-(imidazol-4-yl)-2-oxopropyl phosphate + L-glutamate [RHEA:23744]
Step 9 of 9: histidinol dehydrogenase (EC 1.1.1.23). Genes: hisD (GCT13_31055, A0A7X1NFT3)
  L-histidinol + 2 NAD(+) + H2O = L-histidine + 2 NADH + 3 H(+) [RHEA:20641]

Not placed at a step:
Other members. Genes: hisZ (GCT13_10360, A0A7X1TFK0)

Pathway: L-histidine biosynthesis (amino-acid biosynthesis) in Paraburkholderia franconis.
